Clusters of the STRING functional association network
Organism: Gossypium raimondii

Mixed, incl. Protein of unknown function DUF4666, and Sigma factor binding protein 1/2: A0A0D2NK27, A0A0D2NN29, A0A0D2NS61, A0A0D2PJH8, A0A0D2Q6L3, A0A0D2QFW5, A0A0D2QKD3, A0A0D2R3H3, A0A0D2S2F3, A0A0D2SB85, A0A0D2SUI5, A0A0D2T3I4, A0A0D2T456, A0A0D2TBQ2, A0A0D2TIX8, A0A0D2TQG3, A0A0D2U1A6, A0A0D2UPM8, A0A0D2V4R1
Mixed, incl. Protein of unknown function DUF4666, and Sigma factor binding protein 1/2: A0A0D2NK27, A0A0D2NS61, A0A0D2PJH8, A0A0D2Q6L3, A0A0D2R3H3, A0A0D2SB85, A0A0D2SUI5, A0A0D2T456, A0A0D2TQG3, A0A0D2U1A6, A0A0D2UPM8, A0A0D2V4R1
Mixed, incl. Protein of unknown function DUF4666, and Virus X resistance protein-like, coiled-coil domain: A0A0D2NK27, A0A0D2Q6L3, A0A0D2R3H3, A0A0D2T456, A0A0D2V4R1
SLBP independent Processing of Histone Pre-mRNAs: A0A0D2NAV0, A0A0D2QB72, A0A0D2R526, A0A0D2TG25, A0A0D2TGA0
Mixed, incl. Protein of unknown function DUF4666, and PADRE domain: A0A0D2NS61, A0A0D2SB85, A0A0D2TQG3, A0A0D2U1A6, A0A0D2UPM8
Mixed, incl. Barwin family, and Protein PLASTID REDOX INSENSITIVE 2: A0A0D2MHK3, A0A0D2NAM4, A0A0D2NFA6, A0A0D2NTC5, A0A0D2QVP6, A0A0D2QZ46, A0A0D2SH66, A0A0D2SJG9, A0A0D2U4C8, A0A0D2UY70, A0A0D2V5A8, A0A0D2VA87, A0A0D2VHZ0
Mixed, incl. Protein PLASTID REDOX INSENSITIVE 2, and Barwin, conserved site: A0A0D2NTC5, A0A0D2QZ46, A0A0D2SJG9, A0A0D2VA87, A0A0D2VHZ0
Mixed, incl. miRNA-mediated gene silencing, and Protein NDR1-like: A0A0D2M8C1, A0A0D2NV12, A0A0D2NYU6, A0A0D2QH49, A0A0D2R9R3, A0A0D2RZZ5, A0A0D2S5U6, A0A0D2SBF5, A0A0D2SBU0, A0A0D2SCL9, A0A0D2SI53, A0A0D2SQI3, A0A0D2SSF0, A0A0D2SUC9, A0A0D2SZI7, A0A0D2SZS3, A0A0D2T9E0, A0A0D2TSQ1, A0A0D2TUE4, A0A0D2U819, A0A0D2UIL2, A0A0D2UNH3, A0A0D2V164, A0A0D2VB40
Mixed, incl. miRNA-mediated gene silencing, and Jacalin-like lectin domain: A0A0D2NV12, A0A0D2QH49, A0A0D2RZZ5, A0A0D2S5U6, A0A0D2SBU0, A0A0D2SSF0, A0A0D2SUC9, A0A0D2SZS3, A0A0D2T9E0, A0A0D2TSQ1, A0A0D2TUE4, A0A0D2U819, A0A0D2UIL2, A0A0D2UNH3, A0A0D2V164, A0A0D2VB40
Mixed, incl. miRNA-mediated gene silencing, and BTB/POZ domain-containing adapter for CUL3-mediated RhoA degradation protein 1/2/3: A0A0D2QH49, A0A0D2RZZ5, A0A0D2S5U6, A0A0D2SSF0, A0A0D2SZS3, A0A0D2T9E0, A0A0D2U819, A0A0D2UIL2, A0A0D2UNH3, A0A0D2V164, A0A0D2VB40
Mixed, incl. miRNA-mediated gene silencing, and Protein of unknown function DUF1005: A0A0D2RZZ5, A0A0D2SZS3, A0A0D2T9E0, A0A0D2U819, A0A0D2V164, A0A0D2VB40
Mixed, incl. BTB/POZ domain-containing adapter for CUL3-mediated RhoA degradation protein 1/2/3, and Domain in the N-terminus of transcription elongation factor S-II (and elsewhere): A0A0D2QH49, A0A0D2S5U6, A0A0D2SSF0, A0A0D2UIL2, A0A0D2UNH3
Protein NDR1-like, and Late embryogenesis abundant protein: A0A0D2M8C1, A0A0D2NYU6, A0A0D2SCL9, A0A0D2SI53, A0A0D2SZI7
Mixed, incl. Ethylbenzene dehydrogenase, and Domain of unknown function DUF1221: A0A0D2LYT5, A0A0D2NN64, A0A0D2QJH6, A0A0D2QQS9, A0A0D2QSW8, A0A0D2QX58, A0A0D2REM6, A0A0D2SB34, A0A0D2SE79, A0A0D2SIC1, A0A0D2SIG7, A0A0D2SX82, A0A0D2U2R7
Mixed, incl. Domain of unknown function DUF1221, and Ethylbenzene dehydrogenase: A0A0D2LYT5, A0A0D2NN64, A0A0D2QJH6, A0A0D2QQS9, A0A0D2QX58, A0A0D2SB34, A0A0D2SIC1, A0A0D2SX82
Mixed, incl. Phosphoribosyltransferase C-terminal, and Apical protein localization: A0A0D2Q9S7, A0A0D2QLT3, A0A0D2R0N5, A0A0D2R9P0, A0A0D2RAI8, A0A0D2SGX7, A0A0D2SUU6, A0A0D2SW76, A0A0D2U1T4, B456_N012000, A0A0D2UHF6, A0A0D2V7K7, A0A0D2V951
Mixed, incl. beta-N-acetylglucosaminylglycopeptide beta-1,4-galactosyltransferase activity, and Early nodulin-like protein domain: A0A0D2Q9S7, A0A0D2R9P0, A0A0D2SW76, A0A0D2U1T4, A0A0D2V7K7
Mixed, incl. Barwin, conserved site, and Phosphoribosyltransferase C-terminal: A0A0D2QLT3, A0A0D2R0N5, A0A0D2RAI8, A0A0D2SUU6, A0A0D2UHF6
Mixed, incl. Induced systemic resistance, and Syncytium formation: A0A0D2NVF9, A0A0D2PTU3, A0A0D2QDW4, A0A0D2RVA5, A0A0D2SSX2, A0A0D2V979, A0A0D2VCR4, A0A0D2VJP1
Protein CHUP1-like, and PUB protein, U-box domain, plant: A0A0D2NB00, A0A0D2QXL6, A0A0D2RMR7, A0A0D2SE71, B456_N004700
Mixed, incl. Asp/Glu racemase, and Anoctamin: A0A0D2P2E6, A0A0D2Q008, A0A0D2QEY5, A0A0D2R1A3, A0A0D2RIR6, A0A0D2SLI5, A0A0D2T3M1, A0A0D2THP7, A0A0D2TMD4, A0A0D2TVW1, A0A0D2U7S1, A0A0D2UNR4, A0A0D2W431
Mixed, incl. Asp/Glu racemase, and Anoctamin: A0A0D2Q008, A0A0D2QEY5, A0A0D2RIR6, A0A0D2THP7, A0A0D2TMD4, A0A0D2TVW1, A0A0D2UNR4
Inactive poly [ADP-ribose] polymerase RCD1/SRO1-5, and Domain of unknown function DUF4005: A0A0D2P2E6, A0A0D2R1A3, A0A0D2SLI5, A0A0D2T3M1, A0A0D2U7S1, A0A0D2W431
U2 snRNP: A0A0D2NST6, A0A0D2PTG6, A0A0D2QDZ1, A0A0D2S491, A0A0D2S6M5, A0A0D2SYJ8, A0A0D2UF68, A0A0D2V1V5, A0A0D2VIF4, A0A0D2VIQ3
Mixed, incl. Galactolipase activity, and Lipase 3 N-terminal region: A0A0D2M615, A0A0D2MQC9, A0A0D2R7M7, A0A0D2R7N8, A0A0D2RPB9, A0A0D2S5V5, A0A0D2SMQ3, A0A0D2U884, A0A0D2UT53, A0A0D2VBP1
Galactolipase activity, and Petal development: A0A0D2R7M7, A0A0D2R7N8, A0A0D2S5V5, A0A0D2U884, A0A0D2UT53
Mixed, incl. Nuclear factor related to kappa-B-binding protein, and Long-chain fatty acid-CoA ligase activity: A0A0D2LYZ7, A0A0D2P4K7, A0A0D2QQ55, A0A0D2RM40, A0A0D2SBT5, A0A0D2SCG0, A0A0D2TDF5, A0A0D2TGC9, A0A0D2TM59, A0A0D2UES4, A0A0D2UH73, A0A0D2VER0, A0A0D2VK30
Mixed, incl. Domain of unknown function (DUF4792), and Long-chain fatty acid-CoA ligase activity: A0A0D2QQ55, A0A0D2RM40, A0A0D2SCG0, A0A0D2TM59, A0A0D2UES4, A0A0D2UH73, A0A0D2VER0
PSP, proline-rich, and U2 snRNP: A0A0D2QDZ1, A0A0D2SYJ8, A0A0D2UF68, A0A0D2V1V5, A0A0D2VIF4
Nuclear factor related to kappa-B-binding protein, and INO80 complex, subunit Ies2: A0A0D2LYZ7, A0A0D2P4K7, A0A0D2SBT5, A0A0D2TDF5, A0A0D2TGC9, A0A0D2VK30
Transcription factor BIM1/2/3, and Homeobox-leucine zipper protein, class I, plant: A0A0D2MHC0, A0A0D2NEA3, A0A0D2Q131, A0A0D2RP62, A0A0D2THY9
Mixed, incl. Protein CELLULOSE SYNTHASE INTERACTIVE 1/2/3, and FCS-Like Zinc finger 8/MARD1: A0A0D2P8H3, A0A0D2PG67, A0A0D2QSB4, A0A0D2QW33, A0A0D2R2B2, A0A0D2RYI1, A0A0D2SD50, A0A0D2SSM4, A0A0D2UD80, A0A0D2UPQ9, A0A0D2VBN0
Protein CELLULOSE SYNTHASE INTERACTIVE 1/2/3, and ta-siRNA processing: A0A0D2P8H3, A0A0D2QW33, A0A0D2R2B2, A0A0D2SSM4, A0A0D2UD80
FCS-Like Zinc finger 8/MARD1, and FCS-Like Zinc finger 17/18: A0A0D2PG67, A0A0D2QSB4, A0A0D2RYI1, A0A0D2SD50, A0A0D2VBN0
Mixed, incl. mRNA capping enzyme, and Transcription factor PIF3-like: A0A0D2Q0N5, A0A0D2QWZ3, A0A0D2RQA1, A0A0D2UY50, A0A0D2VV02
Mostly uncharacterized, incl. CW-type Zinc Finger, and Growth-regulating factor: A0A0D2N550, A0A0D2NEH8, A0A0D2NF73, A0A0D2NGY8, A0A0D2P7C1, A0A0D2PJB7, A0A0D2PJP5, A0A0D2PT95, A0A0D2QDD6, A0A0D2QFE5, A0A0D2QJT4, A0A0D2QPU2, A0A0D2RDR8, A0A0D2RG98, A0A0D2RMW5, A0A0D2RQF7, A0A0D2RX08, A0A0D2RYR2, A0A0D2SBI3, A0A0D2SQY0, A0A0D2STK9, A0A0D2STV0, A0A0D2T6R2, A0A0D2TIQ4, A0A0D2TJI3, A0A0D2TNA7, A0A0D2TYG2, A0A0D2UJZ7, A0A0D2UMY4, A0A0D2UNJ0, A0A0D2UTD2, A0A0D2UUN1, A0A0D2VFC1, A0A0D2VG54, A0A0D2VP00
Mostly uncharacterized, incl. CW-type Zinc Finger, and Growth-regulating factor: A0A0D2N550, A0A0D2NEH8, A0A0D2NGY8, A0A0D2PJB7, A0A0D2QFE5, A0A0D2QJT4, A0A0D2QPU2, A0A0D2RDR8, A0A0D2RG98, A0A0D2RMW5, A0A0D2RQF7, A0A0D2RX08, A0A0D2RYR2, A0A0D2SQY0, A0A0D2STK9, A0A0D2STV0, A0A0D2T6R2, A0A0D2TIQ4, A0A0D2TJI3, A0A0D2TYG2, A0A0D2UJZ7, A0A0D2UMY4, A0A0D2UNJ0, A0A0D2UUN1, A0A0D2VFC1, A0A0D2VG54, A0A0D2VP00
Mostly uncharacterized, incl. Methyl-CpG-binding domain-containing protein 8, and QLQ: A0A0D2NGY8, A0A0D2PJB7, A0A0D2QPU2, A0A0D2RMW5, A0A0D2SQY0, A0A0D2T6R2, A0A0D2TJI3, A0A0D2TYG2, A0A0D2UJZ7, A0A0D2UNJ0, A0A0D2UUN1, A0A0D2VFC1, A0A0D2VG54
Mixed, incl. Methyl-CpG-binding domain-containing protein 8, and PWWP domain containing protein PWWP2-like: A0A0D2NGY8, A0A0D2TJI3, A0A0D2UUN1, A0A0D2VFC1, A0A0D2VG54
Mixed, incl. QLQ, and The RING-variant domain is a C4HC3 zinc-finger like motif found in a number of cellular and viral proteins. Some of these proteins have been shown both in vivo and in vitro to have ubiquitin E3 ligase activity.: A0A0D2QPU2, A0A0D2RMW5, A0A0D2SQY0, A0A0D2TYG2, A0A0D2UJZ7, A0A0D2UNJ0
